Lysine biosynthesis in Bisgaardia hudsonensis M327992

Genome GCF_013377195.1 (Gammaproteobacteria); 8 of 12 orthologous groups present.

- MetL1, Aspartate kinase (COG0527; EC 2.7.2.4): A6A11_RS02905 (WP_132021814.1, 450 aa), A6A11_RS06915 (WP_132023269.1, 814 aa)
  L-aspartate + ATP = 4-phospho-L-aspartate + ADP
- Asd, Aspartate-semialdehyde dehydrogenase (COG0136; EC 1.2.1.11): A6A11_RS05275 (WP_132022901.1, 315 aa), A6A11_RS08965 (WP_132024426.1, 371 aa)
  L-aspartate 4-semialdehyde + phosphate + NADP(+) = 4-phospho-L-aspartate + NADPH + H(+)
- DapA, 4-hydroxy-tetrahydrodipicolinate synthase (COG0329; EC 4.3.3.7): A6A11_RS03500 (WP_132022021.1, 298 aa), A6A11_RS08805 (WP_132024373.1, 292 aa)
  L-aspartate 4-semialdehyde + pyruvate = (2S,4S)-4-hydroxy-2,3,4,5-tetrahydrodipicolinate + H2O + H(+)
- DapB, 4-hydroxy-tetrahydrodipicolinate reductase (COG0289; EC 1.17.1.8): A6A11_RS03975 (WP_132022194.1, 270 aa)
  (1) (S)-2,3,4,5-tetrahydrodipicolinate + NAD(+) + H2O = (2S,4S)-4-hydroxy-2,3,4,5-tetrahydrodipicolinate + NADH + H(+). (2) (S)-2,3,4,5-tetrahydrodipicolinate + NADP(+) + H2O = (2S,4S)-4-hydroxy-2,3,4,5-tetrahydrodipicolinate + NADPH + H(+)
- DapD, Tetrahydrodipicolinate N-succinyltransferase (COG2171; EC 2.3.1.117): A6A11_RS06210 (WP_132022504.1, 275 aa)
  (S)-2,3,4,5-tetrahydrodipicolinate + succinyl-CoA + H2O = (S)-2-succinylamino-6-oxoheptanedioate + CoA
- DapF, Diaminopimelate epimerase (COG0253; EC 5.1.1.7): A6A11_RS08820 (WP_132024379.1, 274 aa)
  (2S,6S)-2,6-diaminopimelate = meso-2,6-diaminopimelate
- LysA, Diaminopimelate decarboxylase (COG0019; EC 4.1.1.20): A6A11_RS00240 (WP_132024816.1, 416 aa)
  meso-2,6-diaminopimelate + H(+) = L-lysine + CO2
- ARO8, 2-aminoadipate aminotransferase (COG1167; EC 2.6.1.39): A6A11_RS00010 (WP_132024727.1, 466 aa)
  L-2-aminoadipate + 2-oxoglutarate = 2-oxoadipate + L-glutamate
Not found in this genome: AbgB (COG1473), LysX (COG0189), Lys2b (COG3320), Saccharopine reductase (COG1748)
